# Arginine biosynthesis - Desulfohalobium retbaense
KEGG pathway drt00220
Organism: Desulfohalobium retbaense (Prokaryotes > Bacteria > Thermodesulfobacteriota > Desulfohalobium)
Derived from the reference map by orthology, which does not show that the pathway is active here.
Class: Metabolism > Amino acid metabolism

## Ornithine biosynthesis, glutamate => ornithine (module M00028, complete in this genome)
1. L-Glutamate => N-Acetyl-L-glutamate. Acetyl-CoA + L-Glutamate <=> CoA + N-Acetyl-L-glutamate (R00259, EC 2.3.1.1). Catalysed by amino-acid N-acetyltransferase: Dret_0861, Dret_1482; glutamate N-acetyltransferase / amino-acid N-acetyltransferase: Dret_2010.
2. N-Acetyl-L-glutamate => N-Acetyl-L-glutamate 5-phosphate. ATP + N-Acetyl-L-glutamate <=> ADP + N-Acetyl-L-glutamate 5-phosphate (R02649, EC 2.7.2.8). Catalysed by acetylglutamate kinase: Dret_0550.
3. N-Acetyl-L-glutamate 5-phosphate => N-Acetyl-L-glutamate 5-semialdehyde. N-Acetyl-L-glutamate 5-semialdehyde + Orthophosphate + NADP+ <=> N-Acetyl-L-glutamate 5-phosphate + NADPH + H+ (R03443, EC 1.2.1.38). Catalysed by N-acetyl-gamma-glutamyl-phosphate reductase: Dret_2407.
4. N-Acetyl-L-glutamate 5-semialdehyde => N-Acetylornithine. N-Acetylornithine + 2-Oxoglutarate <=> N-Acetyl-L-glutamate 5-semialdehyde + L-Glutamate (R02283, EC 2.6.1.11). Catalysed by acetylornithine/N-succinyldiaminopimelate aminotransferase: Dret_2151.
5. N-Acetylornithine <=> L-Ornithine. N-Acetylornithine + L-Glutamate <=> L-Ornithine + N-Acetyl-L-glutamate (R02282, EC 2.3.1.35). Catalysed by glutamate N-acetyltransferase / amino-acid N-acetyltransferase: Dret_2010.

## Arginine biosynthesis, ornithine => arginine (module M00844, complete in this genome)
1. Carbamoyl phosphate + L-Ornithine => L-Citrulline. Carbamoyl phosphate + L-Ornithine <=> Orthophosphate + L-Citrulline (R01398, EC 2.1.3.3). Catalysed by ornithine carbamoyltransferase: Dret_1731.
2. L-Citrulline + L-Aspartate => N-(L-Arginino)succinate. ATP + L-Citrulline + L-Aspartate <=> AMP + Diphosphate + N-(L-Arginino)succinate (R01954, EC 6.3.4.5). Catalysed by argininosuccinate synthase: Dret_1729.
3. N-(L-Arginino)succinate => L-Arginine + Fumarate. N-(L-Arginino)succinate <=> Fumarate + L-Arginine (R01086, EC 4.3.2.1). Catalysed by argininosuccinate lyase: Dret_1728.

## Ornithine-ammonia cycle (module M00978, partly present)
1. Ammonia => L-Glutamine. ATP + L-Glutamate + Ammonia <=> ADP + Orthophosphate + L-Glutamine (R00253, EC 6.3.1.2). Catalysed by glutamine synthetase: Dret_2389.
2. L-Glutamine => Carbamoyl phosphate. 2 ATP + L-Glutamine + HCO3- + H2O <=> 2 ADP + Orthophosphate + L-Glutamate + Carbamoyl phosphate (R00575, EC 6.3.5.5). Catalysed by carbamoyl-phosphate synthase large subunit: Dret_0320; carbamoyl-phosphate synthase small subunit: Dret_1071.
3. Carbamoyl phosphate => L-Citrulline. Reaction R01398 (Dret_1731), as in step 1 of module M00844.
4. L-Citrulline => N-(L-Arginino)succinate. Reaction R01954 (Dret_1729), as in step 2 of module M00844.
5. N-(L-Arginino)succinate => L-Arginine. Reaction R01086 (Dret_1728), as in step 3 of module M00844.
6. L-Arginine => CO2 + Ammonia. Reaction R13308. No gene is listed for this step.

## Further reactions
L-Glutamate <=> Ammonia. L-Glutamate + NAD+ + H2O <=> 2-Oxoglutarate + Ammonia + NADH + H+ (R00243, EC 1.4.1.2). Catalysed by glutamate dehydrogenase: Dret_0171.
L-Glutamine => Ammonia. L-Glutamine + H2O <=> L-Glutamate + Ammonia (R00256, EC 3.5.1.2, 6.3.5.5). Catalysed by carbamoyl-phosphate synthase large subunit: Dret_0320; carbamoyl-phosphate synthase small subunit: Dret_1071; phosphoribosylformylglycinamidine synthase subunit PurQ / glutaminase: Dret_1608.
2-Oxoglutarate => L-Glutamate. L-Aspartate + 2-Oxoglutarate <=> Oxaloacetate + L-Glutamate (R00355, EC 2.6.1.1). Catalysed by aspartate aminotransferase: Dret_0079; aspartate aminotransferase: Dret_2027.

## Modules complete in this genome
Ornithine biosynthesis, glutamate => ornithine (M00028)
Arginine biosynthesis, ornithine => arginine (M00844)
